LPS lipid A biosynthesis in Gibbsiella quercinecans

Class: Bacterial outer membrane biogenesis. Proteins placed by automatic annotation (unreviewed entries).

Member: UDP-N-acetylglucosamine diphosphorylase (EC 2.7.7.23); glucosamine-1-phosphate N-acetyltransferase (EC 2.3.1.157). Genes: glmU (AWC35_11450, A0A250B123)
  N-acetyl-alpha-D-glucosamine 1-phosphate + UTP + H(+) = UDP-N-acetyl-alpha-D-glucosamine + diphosphate [RHEA:13509]
  alpha-D-glucosamine 1-phosphate + acetyl-CoA = N-acetyl-alpha-D-glucosamine 1-phosphate + CoA + H(+) [RHEA:13725]
